Organism: Rhodomicrobium vannielii ATCC 17100, genome GCF_000166055.1 (Alphaproteobacteria); 33 of 33 orthologous groups of one pathway present.

- RplA, Ribosomal protein L1 (COG0081): RVAN_RS13360 (WP_013420243.1, 237 aa)
- RplB, Ribosomal protein L2 (COG0090): RVAN_RS14985 (WP_013420556.1, 277 aa)
- RplC, Ribosomal protein L3 (COG0087): RVAN_RS14970 (WP_013420553.1, 236 aa)
- RplD, Ribosomal protein L4 (COG0088): RVAN_RS14975 (WP_013420554.1, 206 aa)
- RplE, Ribosomal protein L5 (COG0094): RVAN_RS15030 (WP_013420565.1, 190 aa)
- RplF, Ribosomal protein L6P/L9E (COG0097): RVAN_RS15045 (WP_013420568.1, 177 aa)
- RplI, Ribosomal protein L9 (COG0359): RVAN_RS04730 (WP_013418620.1, 192 aa)
- RplJ, Ribosomal protein L10 (COG0244): RVAN_RS13355 (WP_013420242.1, 175 aa)
- RplK, Ribosomal protein L11 (COG0080): RVAN_RS13365 (WP_013420244.1, 142 aa)
- RplL, Ribosomal protein L7/L12 (COG0222): RVAN_RS13350 (WP_013420241.1, 127 aa)
- RplM, Ribosomal protein L13 (COG0102): RVAN_RS16215 (WP_013420788.1, 155 aa)
- RplN, Ribosomal protein L14 (COG0093): RVAN_RS15020 (WP_013420563.1, 122 aa)
- RplO, Ribosomal protein L15 (COG0200): RVAN_RS15065 (WP_013420572.1, 183 aa)
- RplP, Ribosomal protein L16/L10AE (COG0197): RVAN_RS15005 (WP_013420560.1, 143 aa)
- RplQ, Ribosomal protein L17 (COG0203): RVAN_RS15095 (WP_013420578.1, 141 aa)
- RplR, Ribosomal protein L18 (COG0256): RVAN_RS15050 (WP_013420569.1, 120 aa)
- RplS, Ribosomal protein L19 (COG0335): RVAN_RS01270 (WP_013417949.1, 217 aa)
- RplT, Ribosomal protein L20 (COG0292): RVAN_RS04055 (WP_013418492.1, 124 aa)
- RplU, Ribosomal protein L21 (COG0261): RVAN_RS06095 (WP_013418882.1, 160 aa)
- RplV, Ribosomal protein L22 (COG0091): RVAN_RS14995 (WP_013420558.1, 126 aa)
- RplW, Ribosomal protein L23 (COG0089): RVAN_RS14980 (WP_013420555.1, 97 aa)
- RplX, Ribosomal protein L24 (COG0198): RVAN_RS15025 (WP_013420564.1, 108 aa)
- RplY, Ribosomal protein L25 (general stress protein Ctc) (COG1825): RVAN_RS08635 (WP_013419359.1, 205 aa)
- RpmA, Ribosomal protein L27 (COG0211): RVAN_RS06090 (WP_013418881.1, 86 aa)
- RpmB, Ribosomal protein L28 (COG0227): RVAN_RS03330 (WP_013418349.1, 102 aa)
- RpmC, Ribosomal protein L29 (COG0255): RVAN_RS15010 (WP_013420561.1, 67 aa)
- RpmD, Ribosomal protein L30/L7E (COG1841): RVAN_RS15060 (WP_013420571.1, 73 aa)
- RpmE, Ribosomal protein L31 (COG0254): RVAN_RS02800 (WP_013418249.1, 73 aa)
- RpmF, Ribosomal protein L32 (COG0333): RVAN_RS03105 (WP_013418306.1, 61 aa)
- RpmG, Ribosomal protein L33 (COG0267): RVAN_RS14420 (WP_013420445.1, 55 aa)
- RpmH, Ribosomal protein L34 (COG0230): RVAN_RS02355 (WP_013418163.1, 45 aa)
- RpmI, Ribosomal protein L35 (COG0291): RVAN_RS04050 (WP_013418491.1, 67 aa)
- RpmJ, Ribosomal protein L36 (COG0257): RVAN_RS08190 (WP_013419275.1, 41 aa)

Pathway or system: Ribosome 50S subunit.
